L-proline degradation into L-glutamate in Cupriavidus metallidurans CH34

Class: Amino-acid degradation. Proteins placed by automatic annotation (unreviewed entries).

Sub-pathway: L-glutamate from L-proline
Step 2 of 2: L-glutamate gamma-semialdehyde dehydrogenase (EC 1.2.1.88); proline dehydrogenase (EC 1.5.5.2). Genes: putA (Rmet_3489, Q1LHL5)
  L-glutamate 5-semialdehyde + NAD(+) + H2O = L-glutamate + NADH + 2 H(+) [RHEA:30235]
  L-proline + a quinone = (S)-1-pyrroline-5-carboxylate + a quinol + H(+) [RHEA:23784]
